2598458.3 (emmamglass/ProbioticsAndWomensHealth): Fatty Acid Degradation
Organism: Cohnella cholangitidis
5 reactions and 12 genes.
The model file names no subsystems; reactions are grouped by the subsystem or pathway that their identifiers have in BiGG, VMH, KEGG or MetaCyc, so a group may be only a fragment of its pathway.
The model names genes by KEGG entries, such as ctc:CTC_01387. These are probably homologs, not this organism's own genes.

1. Butanoyl-CoA:oxygen 2-oxidoreductase (rxn31412_c), EC 1.3.3.6, 1.3.8.1, 1.3.99.-
   FAD + Butyryl-CoA ⇌ Crotonyl-CoA + FADH2  (cytosol)
   Genes: ctc:CTC_01387 or bmx:BMS_2770 or eat:EAT1b_0815 or fnu:FN1424

2. Probable Enoyl-Coa Hydratase/Isomerase (rxn34630_c), EC 4.2.1.-, 4.2.1.17, 4.2.1.55
   H2O + Crotonyl-CoA ⇌ (S)-3-Hydroxybutyryl-CoA  (cytosol)
   Genes: dex:HWD60_13890

3. Long-Chain-3-Hydroxyacyl-Coa Dehydrogenase (rxn27455_c), EC 1.1.1.211, 1.1.1.35
   NAD + (S)-3-Hydroxybutyryl-CoA ⇌ NADH + H+ + Acetoacetyl-CoA  (cytosol)
   Genes: plv:ERIC2_c15390

4. primary_alcohol:NAD+ oxidoreductase (rxn05871_c), EC 1.1.1.1, 1.1.1.71
   1-Alcohol + NAD ⇌ RCHO + NADH + H+  (cytosol)
   Genes: btk:BT9727_0165 or pms:KNP414_01428 or bxe:Bxe_C1266 or mdx:BTO20_12475 or lca:LSEI_2787

5. Aldehyde:NAD+ oxidoreductase (rxn15053_c), EC 1.2.1.3, 1.2.1.5
   H2O + NAD + RCHO ⇌ Fatty acid + NADH + 2 H+  (cytosol)
   Genes: cohn:KCTCHS21_47560

Genes: ctc:CTC_01387, bmx:BMS_2770, eat:EAT1b_0815, fnu:FN1424, btk:BT9727_0165, pms:KNP414_01428, bxe:Bxe_C1266, mdx:BTO20_12475, lca:LSEI_2787, dex:HWD60_13890, plv:ERIC2_c15390, cohn:KCTCHS21_47560